Pathway: alpha-Linolenic acid metabolism - Acinetobacter baylyi
KEGG pathway aci00592
Organism: Acinetobacter baylyi (Prokaryotes > Bacteria > other Gammaproteobacteria > Acinetobacter)
The steps and any description are KEGG's general ones. This genome's genes are matched to them by orthology.
Class: Metabolism > Lipid metabolism

Reactions
- 3-Oxo-OPC8-CoA => OPC6-CoA. OPC6-CoA + Acetyl-CoA <=> CoA + 3-Oxo-OPC8-CoA (R07891, EC 2.3.1.16). Catalysed by acetyl-CoA acyltransferase: fadA (ACIAD0334), ACIAD1569.
- 3-Oxo-OPC6-CoA => OPC4-CoA. OPC4-CoA + Acetyl-CoA <=> CoA + 3-Oxo-OPC6-CoA (R07895, EC 2.3.1.16). Catalysed by acetyl-CoA acyltransferase: fadA, ACIAD1569.
- 3-Oxo-OPC4-CoA => (+)-7-Isojasmonic acid CoA. (+)-7-Isojasmonic acid CoA + Acetyl-CoA <=> CoA + 3-Oxo-OPC4-CoA (R07899, EC 2.3.1.16). Catalysed by acetyl-CoA acyltransferase: fadA, ACIAD1569.
- Phosphatidylcholine => (9Z,12Z,15Z)-Octadecatrienoic acid. Phosphatidylcholine + H2O <=> 1-Acyl-sn-glycero-3-phosphocholine + (9Z,12Z,15Z)-Octadecatrienoic acid (R07859, EC 3.1.1.4). Catalysed by phospholipase A1/A2: ACIAD1354.
- Phosphatidylcholine => (9Z,12Z,15Z)-Octadecatrienoic acid. Phosphatidylcholine + H2O <=> 2-Acyl-sn-glycero-3-phosphocholine + (9Z,12Z,15Z)-Octadecatrienoic acid (R07860, EC 3.1.1.32). Catalysed by phospholipase A1/A2: ACIAD1354.
